Organism: Trichechus manatus latirostris. Proteins placed by automatic annotation (unreviewed entries).

Sub-pathway: malonyl-CoA from acetyl-CoA
Step 1 of 1: acetyl-CoA carboxylase (EC 6.4.1.2). Genes: ACACA (A0A2Y9DPI4), ACACB (A0A2Y9DQH7)
  hydrogencarbonate + acetyl-CoA + ATP = malonyl-CoA + ADP + phosphate + H(+) [RHEA:11308]

Pathway: malonyl-CoA biosynthesis (lipid metabolism) in Trichechus manatus latirostris.
